Organism: Zoysia pacifica
Source: PlantRegMap
Method: promoter motif matches that lie in conserved elements or pass the FunTFBS conservation filter

Targets with a functional binding site (FunTFBS) (177):
Zpz_sc00046.1.g00580.1.sm.mkhc, Zpz_sc00697.1.g00170.1.sm.mkhc, Zpz_sc00644.1.g00080.1.am.mk, Zpz_sc04079.1.g00020.1.am.mk, Zpz_sc01946.1.g00040.1.sm.mkhc, Zpz_sc00984.1.g00170.1.am.mk, Zpz_sc01414.1.g00020.1.am.mk, Zpz_sc00821.1.g00090.1.am.mk, Zpz_sc00141.1.g00180.1.am.mk, Zpz_sc00300.1.g00300.1.am.mk, Zpz_sc01069.1.g00030.1.am.mk, Zpz_sc00030.1.g00370.1.sm.mk, Zpz_sc00431.1.g00050.1.am.mk, Zpz_sc03410.1.g00030.1.am.mk, Zpz_sc00035.1.g00370.1.sm.mkhc, Zpz_sc01331.1.g00290.1.am.mk, Zpz_sc00002.1.g00570.1.am.mk, Zpz_sc02114.1.g00070.1.am.mk, Zpz_sc00480.1.g00210.1.am.mk, Zpz_sc02413.1.g00050.1.am.mk, Zpz_sc01454.1.g00210.1.am.mk, Zpz_sc00209.1.g00480.1.am.mk, Zpz_sc04612.1.g00010.1.am.mk, Zpz_sc02391.1.g00090.1.am.mk, Zpz_sc02173.1.g00160.1.am.mk,
Zpz_sc01069.1.g00020.1.am.mk, Zpz_sc00300.1.g00290.1.am.mk, Zpz_sc00931.1.g00090.1.am.mk, Zpz_sc00259.1.g00290.1.am.mk, Zpz_sc02287.1.g00070.1.sm.mk, Zpz_sc00504.1.g00020.1.sm.mkhc, Zpz_sc02968.1.g00050.1.sm.mkhc, Zpz_sc01203.1.g00010.1.am.mk, Zpz_sc03478.1.g00050.1.am.mk, Zpz_sc00973.1.g00120.1.sm.mkhc, Zpz_sc03645.1.g00020.1.am.mk, Zpz_sc02446.1.g00140.1.am.mk, Zpz_sc01263.1.g00150.1.am.mk, Zpz_sc01049.1.g00080.1.am.mk, Zpz_sc04125.1.g00020.1.am.mk, Zpz_sc04103.1.g00010.1.am.mk, Zpz_sc00546.1.g00140.1.am.mk, Zpz_sc01006.1.g00020.1.am.mk, Zpz_sc00491.1.g00240.1.am.mk, Zpz_sc01829.1.g00150.1.am.mk, Zpz_sc00534.1.g00130.1.am.mk, Zpz_sc00220.1.g00160.1.am.mk, Zpz_sc00277.1.g00100.1.sm.mkhc, Zpz_sc01115.1.g00040.1.sm.mk, Zpz_sc00015.1.g01040.1.am.mk,
Zpz_sc02684.1.g00050.1.am.mk, Zpz_sc00034.1.g00810.1.am.mk, Zpz_sc03881.1.g00020.1.am.mkhc, Zpz_sc01996.1.g00150.1.sm.mkhc, Zpz_sc00833.1.g00100.1.am.mk, Zpz_sc02083.1.g00050.1.sm.mk, Zpz_sc00699.1.g00130.1.am.mk, Zpz_sc01391.1.g00080.1.am.mk, Zpz_sc00016.1.g00940.1.sm.mkhc, Zpz_sc02089.1.g00040.1.am.mk, Zpz_sc01665.1.g00060.1.am.mkhc, Zpz_sc00814.1.g00100.1.sm.mkhc, Zpz_sc00908.1.g00080.1.am.mk, Zpz_sc02036.1.g00060.1.sm.mkhc, Zpz_sc00150.1.g00420.1.sm.mkhc, Zpz_sc01421.1.g00170.1.am.mk, Zpz_sc01143.1.g00170.1.am.mk, Zpz_sc03459.1.g00010.1.sm.mkhc, Zpz_sc00341.1.g00220.1.sm.mk, Zpz_sc00275.1.g00210.1.sm.mkhc, Zpz_sc01728.1.g00090.1.am.mk, Zpz_sc00633.1.g00370.1.am.mk, Zpz_sc02306.1.g00020.1.am.mk, Zpz_sc04603.1.g00050.1.am.mk, Zpz_sc02239.1.g00090.1.am.mk,
Zpz_sc00035.1.g00140.1.am.mk, Zpz_sc02173.1.g00010.1.am.mk, Zpz_sc05089.1.g00010.1.sm.mkhc, Zpz_sc02969.1.g00060.1.sm.mk, Zpz_sc00284.1.g00010.1.am.mk, Zpz_sc00692.1.g00060.1.am.mkhc, Zpz_sc00961.1.g00010.1.am.mk, Zpz_sc00193.1.g00040.1.am.mk, Zpz_sc01899.1.g00060.1.sm.mk, Zpz_sc00467.1.g00090.1.am.mk, Zpz_sc00755.1.g00100.1.am.mk, Zpz_sc00030.1.g00740.1.am.mk, Zpz_sc00466.1.g00250.1.am.mk, Zpz_sc03320.1.g00040.1.am.mk, Zpz_sc04509.1.g00030.1.am.mk, Zpz_sc00768.1.g00140.1.am.mk, Zpz_sc01094.1.g00110.1.sm.mk, Zpz_sc01453.1.g00060.1.sm.mkhc, Zpz_sc03954.1.g00030.1.am.mk, Zpz_sc02186.1.g00020.1.am.mk, Zpz_sc00802.1.g00200.1.am.mk, Zpz_sc01144.1.g00110.1.sm.mk, Zpz_sc00134.1.g00090.1.am.mk, Zpz_sc00031.1.g00320.1.sm.mk, Zpz_sc00221.1.g00060.1.sm.mk,
Zpz_sc03711.1.g00040.1.am.mk, Zpz_sc03625.1.g00040.1.am.mkhc, Zpz_sc01978.1.g00010.1.am.mk, Zpz_sc01933.1.g00010.1.am.mk, Zpz_sc00735.1.g00030.1.am.mk, Zpz_sc02117.1.g00020.1.sm.mkhc, Zpz_sc03319.1.g00100.1.am.mk, Zpz_sc01187.1.g00050.1.am.mk, Zpz_sc00945.1.g00070.1.sm.mkhc, Zpz_sc03391.1.g00100.1.sm.mkhc, Zpz_sc00269.1.g00030.1.am.mk, Zpz_sc01236.1.g00060.1.am.mk, Zpz_sc00800.1.g00020.1.sm.mkhc, Zpz_sc00129.1.g00260.1.am.mk, Zpz_sc02364.1.g00090.1.am.mk, Zpz_sc02374.1.g00040.1.am.mk, Zpz_sc00057.1.g00140.1.am.mk, Zpz_sc00002.1.g01440.1.am.mk, Zpz_sc00717.1.g00170.1.am.mk, Zpz_sc00243.1.g00140.1.am.mk, Zpz_sc01231.1.g00090.1.am.mk, Zpz_sc02937.1.g00090.1.sm.mkhc, Zpz_sc00905.1.g00040.1.am.mk, Zpz_sc01571.1.g00020.1.sm.mkhc, Zpz_sc00141.1.g00390.1.am.mk,
Zpz_sc01084.1.g00180.1.am.mk, Zpz_sc00294.1.g00230.1.am.mk, Zpz_sc00209.1.g00020.1.am.mk, Zpz_sc02337.1.g00060.1.am.mk, Zpz_sc00316.1.g00340.1.am.mk, Zpz_sc00525.1.g00020.1.sm.mkhc, Zpz_sc00020.1.g00510.1.am.mk, Zpz_sc00026.1.g00460.1.sm.mkhc, Zpz_sc04569.1.g00040.1.sm.mk, Zpz_sc01648.1.g00010.1.am.mk, Zpz_sc00289.1.g00380.1.sm.mkhc, Zpz_sc00607.1.g00280.1.am.mk, Zpz_sc00800.1.g00300.1.am.mk, Zpz_sc01172.1.g00120.1.am.mkhc, Zpz_sc00168.1.g00410.1.am.mk, Zpz_sc00509.1.g00210.1.sm.mk, Zpz_sc00859.1.g00100.1.am.mk, Zpz_sc01257.1.g00040.1.sm.mk, Zpz_sc01008.1.g00200.1.am.mk, Zpz_sc00944.1.g00070.1.sm.mk, Zpz_sc04088.1.g00070.1.am.mk, Zpz_sc01324.1.g00090.1.am.mk, Zpz_sc04418.1.g00020.1.sm.mkhc, Zpz_sc01644.1.g00060.1.sm.mkhc, Zpz_sc00291.1.g00270.1.am.mk,
Zpz_sc02833.1.g00040.1.am.mk, Zpz_sc00576.1.g00070.1.am.mk, Zpz_sc00556.1.g00060.1.sm.mk, Zpz_sc00120.1.g00530.1.sm.mk, Zpz_sc02950.1.g00010.1.am.mk, Zpz_sc01060.1.g00100.1.am.mk, Zpz_sc03988.1.g00060.1.am.mkhc, Zpz_sc01524.1.g00150.1.am.mk, Zpz_sc00235.1.g00030.1.am.mk, Zpz_sc00050.1.g00150.1.am.mk, Zpz_sc03246.1.g00020.1.sm.mk, Zpz_sc01382.1.g00090.1.sm.mkhc, Zpz_sc00168.1.g00400.1.sm.mkhc, Zpz_sc00141.1.g00400.1.am.mk, Zpz_sc01325.1.g00070.1.am.mkhc, Zpz_sc00368.1.g00100.1.am.mkhc, Zpz_sc00576.1.g00040.1.sm.mkhc, Zpz_sc01026.1.g00200.1.sm.mk, Zpz_sc00363.1.g00400.1.am.mkhc, Zpz_sc04050.1.g00070.1.am.mk, Zpz_sc00719.1.g00070.1.am.mk, Zpz_sc00045.1.g00740.1.am.mk, Zpz_sc01237.1.g00020.1.am.mk, Zpz_sc00298.1.g00390.1.sm.mkhc, Zpz_sc01324.1.g00100.1.am.mk,
Zpz_sc00944.1.g00060.1.sm.mkhc, Zpz_sc01375.1.g00090.1.am.mk

Targets with a motif in a conserved element (202):
Zpz_sc00001.1.g01570.1.am.mk, Zpz_sc00001.1.g01990.1.sm.mk, Zpz_sc00004.1.g00440.1.am.mk, Zpz_sc00007.1.g00700.1.am.mk, Zpz_sc00016.1.g00870.1.sm.mkhc, Zpz_sc00024.1.g00060.1.am.mk, Zpz_sc00025.1.g00260.1.sm.mkhc, Zpz_sc00031.1.g00680.1.am.mk, Zpz_sc00039.1.g00610.1.am.mk, Zpz_sc00045.1.g00140.1.am.mk, Zpz_sc00046.1.g00220.1.sm.mk, Zpz_sc00047.1.g00540.1.am.mk, Zpz_sc00048.1.g00480.1.sm.mkhc, Zpz_sc00049.1.g00100.1.sm.mkhc, Zpz_sc00051.1.g00100.1.sm.mk, Zpz_sc00053.1.g00360.1.sm.mkhc, Zpz_sc00071.1.g00130.1.am.mk, Zpz_sc00074.1.g00020.1.sm.mk, Zpz_sc00077.1.g00700.1.am.mk, Zpz_sc00091.1.g00270.1.sm.mkhc, Zpz_sc00091.1.g00280.1.sm.mk, Zpz_sc00095.1.g00220.1.am.mk, Zpz_sc00097.1.g00810.1.am.mk, Zpz_sc00098.1.g00190.1.am.mk, Zpz_sc00109.1.g00700.1.am.mk,
Zpz_sc00113.1.g00470.1.am.mk, Zpz_sc00117.1.g00230.1.sm.mk, Zpz_sc00121.1.g00420.1.sm.mk, Zpz_sc00121.1.g00430.1.sm.mkhc, Zpz_sc00121.1.g00440.1.sm.mk, Zpz_sc00124.1.g00160.1.sm.mkhc, Zpz_sc00125.1.g00330.1.am.mk, Zpz_sc00132.1.g00290.1.am.mkhc, Zpz_sc00142.1.g00200.1.am.mk, Zpz_sc00159.1.g00110.1.sm.mk, Zpz_sc00176.1.g00100.1.sm.mk, Zpz_sc00190.1.g00280.1.sm.mkhc, Zpz_sc00194.1.g00220.1.am.mk, Zpz_sc00194.1.g00560.1.sm.mk, Zpz_sc00200.1.g00130.1.sm.mk, Zpz_sc00235.1.g00460.1.am.mkhc, Zpz_sc00235.1.g00470.1.am.mk, Zpz_sc00235.1.g00570.1.sm.mk, Zpz_sc00244.1.g00180.1.am.mk, Zpz_sc00258.1.g00240.1.sm.mkhc, Zpz_sc00284.1.g00280.1.es.mkhc, Zpz_sc00292.1.g00160.1.sm.mkhc, Zpz_sc00294.1.g00220.1.am.mk, Zpz_sc00301.1.g00080.1.am.mkhc, Zpz_sc00315.1.g00090.1.am.mk,
Zpz_sc00315.1.g00270.1.sm.mkhc, Zpz_sc00315.1.g00340.1.sm.mk, Zpz_sc00356.1.g00130.1.sm.mk, Zpz_sc00385.1.g00170.1.am.mk, Zpz_sc00399.1.g00280.1.am.mk, Zpz_sc00413.1.g00150.1.am.mk, Zpz_sc00413.1.g00160.1.sm.mkhc, Zpz_sc00426.1.g00040.1.sm.mkhc, Zpz_sc00426.1.g00310.1.am.mk, Zpz_sc00438.1.g00300.1.am.mk, Zpz_sc00450.1.g00020.1.sm.mk, Zpz_sc00459.1.g00010.1.am.mk, Zpz_sc00459.1.g00090.1.sm.mkhc, Zpz_sc00480.1.g00130.1.am.mk, Zpz_sc00483.1.g00250.1.am.mk, Zpz_sc00483.1.g00260.1.am.mkhc, Zpz_sc00487.1.g00050.1.am.mk, Zpz_sc00496.1.g00220.1.sm.mkhc, Zpz_sc00502.1.g00070.1.am.mk, Zpz_sc00506.1.g00160.1.sm.mkhc, Zpz_sc00543.1.g00270.1.am.mk, Zpz_sc00550.1.g00050.1.sm.mkhc, Zpz_sc00555.1.g00160.1.am.mk, Zpz_sc00579.1.g00060.1.am.mk, Zpz_sc00586.1.g00210.1.am.mkhc,
Zpz_sc00588.1.g00310.1.am.mk, Zpz_sc00606.1.g00290.1.sm.mkhc, Zpz_sc00629.1.g00160.1.am.mkhc, Zpz_sc00663.1.g00230.1.sm.mk, Zpz_sc00726.1.g00180.1.sm.mk, Zpz_sc00767.1.g00050.1.sm.mkhc, Zpz_sc00767.1.g00080.1.es.mkhc, Zpz_sc00785.1.g00110.1.am.mk, Zpz_sc00797.1.g00070.1.es.mkhc, Zpz_sc00821.1.g00070.1.sm.mk, Zpz_sc00829.1.g00060.1.sm.mk, Zpz_sc00852.1.g00100.1.am.mk, Zpz_sc00868.1.g00200.1.am.mk, Zpz_sc00899.1.g00180.1.am.mk, Zpz_sc00918.1.g00140.1.sm.mkhc, Zpz_sc00928.1.g00030.1.am.mk, Zpz_sc00940.1.g00100.1.sm.mkhc, Zpz_sc00943.1.g00160.1.sm.mkhc, Zpz_sc00947.1.g00040.1.am.mk, Zpz_sc00948.1.g00050.1.sm.mkhc, Zpz_sc00970.1.g00160.1.am.mkhc, Zpz_sc00986.1.g00080.1.sm.mk, Zpz_sc01022.1.g00180.1.am.mk, Zpz_sc01029.1.g00090.1.am.mk, Zpz_sc01032.1.g00020.1.am.mk,
Zpz_sc01039.1.g00030.1.sm.mk, Zpz_sc01051.1.g00070.1.am.mk, Zpz_sc01069.1.g00130.1.am.mk, Zpz_sc01080.1.g00170.1.sm.mkhc, Zpz_sc01080.1.g00200.1.sm.mkhc, Zpz_sc01115.1.g00230.1.sm.mk, Zpz_sc01115.1.g00260.1.sm.mk, Zpz_sc01141.1.g00150.1.am.mk, Zpz_sc01167.1.g00070.1.am.mk, Zpz_sc01203.1.g00040.1.am.mk, Zpz_sc01243.1.g00040.1.am.mk, Zpz_sc01257.1.g00140.1.am.mk, Zpz_sc01257.1.g00150.1.am.mk, Zpz_sc01278.1.g00140.1.sm.mk, Zpz_sc01280.1.g00070.1.am.mk, Zpz_sc01282.1.g00240.1.am.mk, Zpz_sc01285.1.g00070.1.sm.mk, Zpz_sc01289.1.g00180.1.sm.mk, Zpz_sc01297.1.g00090.1.am.mk, Zpz_sc01297.1.g00100.1.sm.mk, Zpz_sc01329.1.g00110.1.sm.mkhc, Zpz_sc01346.1.g00120.1.am.mk, Zpz_sc01348.1.g00070.1.am.mk, Zpz_sc01382.1.g00160.1.sm.mkhc, Zpz_sc01405.1.g00160.1.sm.mk,
Zpz_sc01451.1.g00050.1.am.mkhc, Zpz_sc01484.1.g00050.1.am.mkhc, Zpz_sc01484.1.g00060.1.am.mk, Zpz_sc01606.1.g00160.1.am.mk, Zpz_sc01615.1.g00070.1.am.mk, Zpz_sc01627.1.g00080.1.sm.mkhc, Zpz_sc01680.1.g00120.1.am.mk, Zpz_sc01680.1.g00130.1.am.mk, Zpz_sc01683.1.g00080.1.sm.mkhc, Zpz_sc01698.1.g00090.1.sm.mk, Zpz_sc01705.1.g00030.1.sm.mk, Zpz_sc01744.1.g00070.1.am.mk, Zpz_sc01762.1.g00150.1.sm.mk, Zpz_sc01774.1.g00060.1.sm.mkhc, Zpz_sc01793.1.g00130.1.am.mk, Zpz_sc01799.1.g00090.1.am.mk, Zpz_sc01823.1.g00040.1.sm.mkhc, Zpz_sc01823.1.g00050.1.am.mk, Zpz_sc01827.1.g00160.1.am.mk, Zpz_sc01830.1.g00040.1.am.mk, Zpz_sc01952.1.g00120.1.am.mk, Zpz_sc02026.1.g00080.1.am.mk, Zpz_sc02037.1.g00030.1.sm.mkhc, Zpz_sc02060.1.g00070.1.am.mk, Zpz_sc02060.1.g00080.1.sm.mk,
Zpz_sc02106.1.g00050.1.am.mk, Zpz_sc02156.1.g00060.1.sm.mk, Zpz_sc02282.1.g00030.1.sm.mk, Zpz_sc02326.1.g00040.1.sm.mkhc, Zpz_sc02326.1.g00050.1.am.mk, Zpz_sc02333.1.g00070.1.sm.mk, Zpz_sc02349.1.g00010.1.am.mk, Zpz_sc02370.1.g00030.1.am.mk, Zpz_sc02395.1.g00130.1.sm.mk, Zpz_sc02442.1.g00130.1.am.mk, Zpz_sc02505.1.g00070.1.am.mk, Zpz_sc02520.1.g00040.1.am.mk, Zpz_sc02565.1.g00020.1.sm.mk, Zpz_sc02572.1.g00030.1.am.mk, Zpz_sc02689.1.g00010.1.am.mk, Zpz_sc02701.1.g00010.1.am.mk, Zpz_sc02741.1.g00010.1.am.mk, Zpz_sc02914.1.g00050.1.am.mkhc, Zpz_sc02934.1.g00020.1.am.mk, Zpz_sc02946.1.g00060.1.am.mk, Zpz_sc02953.1.g00030.1.sm.mk, Zpz_sc02970.1.g00010.1.am.mk, Zpz_sc02982.1.g00040.1.am.mk, Zpz_sc02988.1.g00030.1.am.mk, Zpz_sc03032.1.g00090.1.sm.mk,
Zpz_sc03074.1.g00070.1.sm.mkhc, Zpz_sc03077.1.g00030.1.am.mk, Zpz_sc03170.1.g00060.1.am.mk, Zpz_sc03333.1.g00020.1.am.mk, Zpz_sc03358.1.g00030.1.am.mk, Zpz_sc03461.1.g00020.1.am.mkhc, Zpz_sc03466.1.g00040.1.am.mk, Zpz_sc03483.1.g00010.1.am.mk, Zpz_sc03486.1.g00030.1.am.mkhc, Zpz_sc03526.1.g00080.1.sm.mk, Zpz_sc03534.1.g00040.1.sm.mk, Zpz_sc03536.1.g00040.1.sm.mk, Zpz_sc03593.1.g00030.1.sm.mkhc, Zpz_sc03603.1.g00050.1.sm.mkhc, Zpz_sc03713.1.g00030.1.am.mk, Zpz_sc03737.1.g00030.1.am.mk, Zpz_sc03751.1.g00030.1.sm.mk, Zpz_sc04328.1.g00010.1.am.mk, Zpz_sc04358.1.g00010.1.am.mk, Zpz_sc04428.1.g00010.1.sm.mk, Zpz_sc04527.1.g00010.1.am.mk, Zpz_sc04772.1.g00010.1.am.mk, Zpz_sc04818.1.g00010.1.am.mkhc, Zpz_sc04832.1.g00020.1.am.mkhc, Zpz_sc04952.1.g00020.1.am.mk,
Zpz_sc05141.1.g00020.1.am.mk, Zpz_sc05425.1.g00010.1.am.mk

Regulon: Zpz_sc01607.1.g00140.1.sm.mkhc targets
